A KEGG organism pathway
Organism: Devosia rhodophyticola (Prokaryotes > Bacteria > Alphaproteobacteria > Devosia)
Projected from a reference pathway through KEGG orthologs, so not all of it need apply to this organism.

Genes:
  uvrA (PSQ90_16235): excinuclease ABC subunit UvrA [K03701]
  uvrB (PSQ90_12485): excinuclease ABC subunit UvrB [K03702]
  uvrC (PSQ90_12415): excinuclease ABC subunit UvrC [K03703]
  PSQ90_13825: UvrD-helicase domain-containing protein [K03657; EC 5.6.2.4]
  polA (PSQ90_05390): DNA polymerase I [K02335; EC 2.7.7.7]
  ligA (PSQ90_13745): NAD-dependent DNA ligase LigA [K01972; EC 6.5.1.2]

Name of this pathway: Nucleotide excision repair - Devosia rhodophyticola
KEGG pathway drp03420
Class: Genetic Information Processing > Replication and repair
